Organism: Miscanthus sinensis
Source: MapMan bin assignment (PLAZA 5.0)

Genes assigned to this bin (4):
Misin12G247500 Misin15G177100 Misin08G035900 Misin07G036400

MapMan bin: Coenzyme metabolism > molybdenum cofactor biosynthesis > molybdopterin biosynthesis > molybdopterin synthase complex > catalytic component CNX6
Identifier: 7.1.2.2.1
Parent bin: Coenzyme metabolism > molybdenum cofactor biosynthesis > molybdopterin biosynthesis > molybdopterin synthase complex
